One subsystem of Photobacterium_phosphoreum_S39_bc34 (TheMEMOLab/SalmonMicrobialGenomeAtlas_SMGA), a genome-scale metabolic model of Photobacterium phosphoreum: 21 reactions and 20 genes.

- 5 Methyltetrahydropteroyltri L glutamate + S-Adenosyl-L-homocysteine + H+ <=> S-Adenosyl-L-methionine + Tetrahydropteroyltri L glutamate in the cytosol. Methyltransferase, encoded by Photobacterium_phosphoreum_S39_bc34__testmultiplegenomes.RAST.CDS.2991.
- S-Adenosyl-L-homocysteine + H2O <=> Adenine + S-Ribosyl-L-homocysteine in the cytosol. S-adenosylhomocysteine nucleosidase reversible (EC 3.2.2.9), encoded by Photobacterium_phosphoreum_S39_bc34__testmultiplegenomes.RAST.CDS.1428.
- S-Ribosyl-L-homocysteine => 4,5-dihydroxy-2,3-pentanedione + L-homocysteine in the cytosol. S-ribosylhomocysteine cleavage enzyme (EC 4.4.1.21), encoded by Photobacterium_phosphoreum_S39_bc34__testmultiplegenomes.RAST.CDS.2358.
- 5-Methyltetrahydrofolate + L-homocysteine <=> H+ + L-methionine + 5,6,7,8-Tetrahydrofolate in the cytosol. 5-MethyltetrahydrofolateL-homocysteine S-methyltransferase, encoded by Photobacterium_phosphoreum_S39_bc34__testmultiplegenomes.RAST.CDS.2128.
- ATP + H2O + L-methionine => S-Adenosyl-L-methionine + phosphate + Diphosphate in the cytosol. Methionine Adenosyltransferase (EC 2.5.1.6), encoded by Photobacterium_phosphoreum_S39_bc34__testmultiplegenomes.RAST.CDS.2277.
- 5 Methyltetrahydropteroyltri L glutamate + L-homocysteine => L-methionine + Tetrahydropteroyltri L glutamate in the cytosol. 5 methyltetrahydropteroyltriglutamate homocysteine S methyltransferase, encoded by Photobacterium_phosphoreum_S39_bc34__testmultiplegenomes.RAST.CDS.2991.
- L-homoserine + Succinyl-CoA => CoA + O-Succinyl-L-homoserine in the cytosol. homoserine O-succinyltransferase (EC 2.3.1.46), encoded by Photobacterium_phosphoreum_S39_bc34__testmultiplegenomes.RAST.CDS.2126.
- L-cysteine + O-Succinyl-L-homoserine => L-cystathionine + H+ + Succinate in the cytosol. O-succinylhomoserine lyase (L-cysteine) (EC 2.5.1.48), encoded by Photobacterium_phosphoreum_S39_bc34__testmultiplegenomes.RAST.CDS.2046.
- L-cystathionine + H2O => L-homocysteine + Ammonium + Pyruvate in the cytosol. cystathionine b-lyase (EC 4.4.1.8), encoded by Photobacterium_phosphoreum_S39_bc34__testmultiplegenomes.RAST.CDS.497.
- Hydrogen sulfide + O-Succinyl-L-homoserine => H+ + L-homocysteine + Succinate in the cytosol. O-succinylhomoserine lyase (H2S), irreversible (EC 2.5.1.-, 2.5.1.48), encoded by Photobacterium_phosphoreum_S39_bc34__testmultiplegenomes.RAST.CDS.2046.
- H2O + O-Succinyl-L-homoserine => 2-Oxobutanoate + H+ + Ammonium + Succinate in the cytosol. O-succinylhomoserine lyase (elimination), encoded by Photobacterium_phosphoreum_S39_bc34__testmultiplegenomes.RAST.CDS.2046.
- L-Methionine Sulfoxide + Reduced thioredoxin => H2O + L-methionine + Oxidized thioredoxin in the cytosol. L-methionine-S-oxide reductase (EC 1.8.4.13, 1.8.4.14), encoded by Photobacterium_phosphoreum_S39_bc34__testmultiplegenomes.RAST.CDS.4286 or Photobacterium_phosphoreum_S39_bc34__testmultiplegenomes.RAST.CDS.2874.
- O-Acetyl-L-serine + Reduced thioredoxin + thiosulfate(2-) <=> Acetate + L-cysteine + H+ + Sulfite + Oxidized thioredoxin in the cytosol. cysteine synthase (Thiosulfate), encoded by Photobacterium_phosphoreum_S39_bc34__testmultiplegenomes.RAST.CDS.1147.
- 2-Oxoglutarate + L-cysteine <=> L-glutamate + 3-mercaptopyruvate in the cytosol. Cysteine Transaminase (EC 2.6.1.1, 2.6.1.3), encoded by Photobacterium_phosphoreum_S39_bc34__testmultiplegenomes.RAST.CDS.3848 or Photobacterium_phosphoreum_S39_bc34__testmultiplegenomes.RAST.CDS.713.
- O-Acetyl-L-homoserine + L-cysteine => Acetate + L-cystathionine + H+ in the cytosol. O-Acetyl-L-homoserine succinate-lyase (adding cysteine) (EC 2.5.1.48), encoded by Photobacterium_phosphoreum_S39_bc34__testmultiplegenomes.RAST.CDS.2046.
- L-methionine-R-sulfoxide + Reduced thioredoxin => H2O + L-methionine + Oxidized thioredoxin in the cytosol. L-methionine-R-sulfoxide reductase (EC 1.8.4.14), encoded by Photobacterium_phosphoreum_S39_bc34__testmultiplegenomes.RAST.CDS.370.
- glutaredoxin (reduced) + Phosphoadenosine phosphosulfate => glutaredoxin (oxidized) + 2 H+ + adenosine 3,5-bismonophosphate(4-) + Sulfite in the cytosol. phosphoadenylyl-sulfate reductase (glutaredoxin) (EC 1.8.4.8), encoded by Photobacterium_phosphoreum_S39_bc34__testmultiplegenomes.RAST.CDS.778.
- Phosphoadenosine phosphosulfate + Reduced thioredoxin => 2 H+ + adenosine 3,5-bismonophosphate(4-) + Sulfite + Oxidized thioredoxin in the cytosol. RE3009C, encoded by Photobacterium_phosphoreum_S39_bc34__testmultiplegenomes.RAST.CDS.1582 or Photobacterium_phosphoreum_S39_bc34__testmultiplegenomes.RAST.CDS.1897.
- Acetyl-CoA + L-serine => O-Acetyl-L-serine + CoA in the cytosol. Serine acetyltransferase (EC 2.3.1.30), encoded by Photobacterium_phosphoreum_S39_bc34__testmultiplegenomes.RAST.CDS.2018.
- O-Acetyl-L-serine + Hydrogen sulfide => Acetate + L-cysteine + H+ in the cytosol. cysteine synthase (EC 2.5.1.47, 2.5.1.65), encoded by Photobacterium_phosphoreum_S39_bc34__testmultiplegenomes.RAST.CDS.1147.
- L-serine => Ammonium + Pyruvate in the cytosol. L-Serine Ammonia-Lyase Ec:4.3.1.17, encoded by (Photobacterium_phosphoreum_S39_bc34__testmultiplegenomes.RAST.CDS.773 and Photobacterium_phosphoreum_S39_bc34__testmultiplegenomes.RAST.CDS.773) or Photobacterium_phosphoreum_S39_bc34__testmultiplegenomes.RAST.CDS.1819.

Subsystem: Methionine and cysteine metabolism